superpathway of fatty acid biosynthesis II (plant)

Organism: Brassica oleracea var. capitata
Source: Boleracea_capitataCyc enzyme list, placed on PMN pathways by enzyme name (computationally predicted pathway/genome database)

Identifier: PWY-5156
Pathway class: Fatty Acid Biosynthesis
Sub-pathways: palmitate biosynthesis II (bacteria and plants); stearate biosynthesis II (bacteria and plants); oleate biosynthesis I (plants); fatty acid biosynthesis initiation I
Evidence in the reference record: computational

Summary (from the reference record of this pathway):
Fatty acid biosynthesis in plants mainly occurs in plastids, although mitochondria are also capable to synthesize fatty acids[PMID 14660674]. The active sites for fatty acid biosynthesis are photosynthetic leaf mesophyll cells, seeds, and oil-accumulating fruits. In plants, the initial condensation of an acetyl group and a malonyl group to give rise to acetoacetyl-ACP is carried out by the condensing enzyme isoform KAS III. The enzyme specifically uses the substrates acetyl-CoA and malonyl-ACP. There is no evidence for the existence, or physiological significance if exists, of a bacterial version of the initial condensation reaction, which utilizes acetyl-ACP and malonyl-ACP[PMID 12624762]. Acetoacetyl-ACP (a beta-ketoacyl-ACP) then enters the elongation cycle, composed of four reactions. One cycle extends the chain length of an acyl-ACP by two carbon units using malonyl-ACP as the carbon donor. The condensing enzyme isoforms KASI and KASII are responsible for elongation steps from C4 to C16, and from C16 to C18, respectively. Unlike their bacterial counterparts, plants KAS I and KAS II do not accept unsaturated acyl-ACP substrates. In most plants, the primary products of the fatty acid elongation cycle are 16:0-ACP and 18:0-ACP. The first double bond is then introduced to 18:0-ACP by delta9 18:0-ACP desaturase, which is ubiquitous to all plants. Additional double bonds are inserted to oleate and palmitate after they are incorporated into lipids (glycolipid desaturation, phospholipid desaturation). Plants also contain very long-chain fatty acids (chain length larger than 18). The additional chain elongation occurs via the very long chain fatty acid biosynthesis pathway (very long chain fatty acid biosynthesis I) located in the ER. Free fatty acids are released from acyl-ACPs and are exported out of plastids.

Steps:
[fatty acid biosynthesis initiation I]
1. acetyl-CoA + a [carboxyl-carrier protein dimer]-N6-carboxybiotinyl-L-lysine => malonyl-CoA + a [biotin carboxyl-carrier-protein dimer]-N6-biotinyl-L-lysine (EC 2.1.3.15; RXN0-5055)
   no enzyme is linked to this step in the database
2. malonyl-CoA + a soluble [acyl-carrier protein] => coenzyme A + a malonyl-[acp] (EC 2.3.1.39; MALONYL-COA-ACP-TRANSACYL-RXN)
   enzyme: [acyl-carrier-protein] S-malonyltransferase, encoded by Bol033326, Bol033324
3. acetyl-CoA + a malonyl-[acp] + H+ => an acetoacetyl-[acp] + coenzyme A + CO2 (EC 2.3.1.180; 2.3.1.180-RXN)
   no enzyme is linked to this step in the database
[palmitate biosynthesis II (bacteria and plants)]
4. an acetoacetyl-[acp] + NADPH + H+ => a (3R)-3-hydroxybutanoyl-[acp] + NADP+ (EC 1.1.1.100; RXN-9514)
   no enzyme is linked to this step in the database
5. a (3R)-3-hydroxybutanoyl-[acp] => H2O + a (2E)-but-2-enoyl-[acp] (EC 4.2.1.59; 4.2.1.58-RXN)
   no enzyme is linked to this step in the database
6. a (2E)-but-2-enoyl-[acp] + NADH + H+ => a butanoyl-[acp] + NAD+ (EC 1.3.1.9; RXN-9657)
   enzyme: crotonyl-[acp] reductase, encoded by Bol015956
7. a butanoyl-[acp] + a malonyl-[acp] + H+ => a 3-oxohexanoyl-[acp] + CO2 + a soluble [acyl-carrier protein] (EC 2.3.1.179, 2.3.1.41; RXN-9516)
   no enzyme is linked to this step in the database
8. a 3-oxohexanoyl-[acp] + NADPH + H+ => a (3R)-3-hydroxyhexanoyl-[acp] + NADP+ (EC 1.1.1.100; RXN-9518)
   no enzyme is linked to this step in the database
9. a (3R)-3-hydroxyhexanoyl-[acp] => a (2E)-hex-2-enoyl-[acp] + H2O (EC 4.2.1.59; RXN-9520)
   no enzyme is linked to this step in the database
10. a (2E)-hex-2-enoyl-[acp] + NADH + H+ => a hexanoyl-[acp] + NAD+ (EC 1.3.1.9; RXN-9658)
   enzyme: trans hex-2-enoyl-[acp]-reductase, encoded by Bol015956
11. a hexanoyl-[acp] + a malonyl-[acp] + H+ => a 3-oxooctanoyl-[acp] + CO2 + a soluble [acyl-carrier protein] (EC 2.3.1.179, 2.3.1.41; RXN-9523)
   no enzyme is linked to this step in the database
12. a 3-oxooctanoyl-[acp] + NADPH + H+ => a (3R)-3-hydroxyoctanoyl-[acp] + NADP+ (EC 1.1.1.100; RXN-9524)
   no enzyme is linked to this step in the database
13. a (3R)-3-hydroxyoctanoyl-[acp] => a (2E)-oct-2-enoyl-[acp] + H2O (EC 4.2.1.59; 4.2.1.59-RXN)
   no enzyme is linked to this step in the database
14. a (2E)-oct-2-enoyl-[acp] + NADH + H+ => an octanoyl-[acp] + NAD+ (EC 1.3.1.9; RXN-9659)
   enzyme: trans oct-2-enoyl-[acp] reductase, encoded by Bol015956
15. an octanoyl-[acp] + a malonyl-[acp] + H+ => a 3-oxodecanoyl-[acp] + CO2 + a soluble [acyl-carrier protein] (EC 2.3.1.179, 2.3.1.41; RXN-9527)
   no enzyme is linked to this step in the database
16. a 3-oxodecanoyl-[acp] + NADPH + H+ => a (3R)-3-hydroxydecanoyl-[acp] + NADP+ (EC 1.1.1.100; RXN-9528)
   no enzyme is linked to this step in the database
17. a (3R)-3-hydroxydecanoyl-[acp] => a (2E)-dec-2-enoyl-[acp] + H2O (EC 4.2.1.59; RXN-9655)
   no enzyme is linked to this step in the database
18. a (2E)-dec-2-enoyl-[acp] + NADH + H+ => a decanoyl-[acp] + NAD+ (EC 1.3.1.9; RXN-9660)
   no enzyme is linked to this step in the database
19. a decanoyl-[acp] + a malonyl-[acp] + H+ => a 3-oxododecanoyl-[acp] + CO2 + a soluble [acyl-carrier protein] (EC 2.3.1.179, 2.3.1.41; RXN-9531)
   no enzyme is linked to this step in the database
20. a 3-oxododecanoyl-[acp] + NADPH + H+ => a (3R)-3-hydroxydodecanoyl-[acp] + NADP+ (EC 1.1.1.100; RXN-9532)
   no enzyme is linked to this step in the database
21. a (3R)-3-hydroxydodecanoyl-[acp] => a (2E)-dodec-2-enoyl-[acp] + H2O (EC 4.2.1.59; RXN-9533)
   no enzyme is linked to this step in the database
22. a (2E)-dodec-2-enoyl-[acp] + NADH + H+ => a dodecanoyl-[acp] + NAD+ (EC 1.3.1.9; RXN-9661)
   enzyme: trans dodec-2-enoyl-[acp] reductase, encoded by Bol015956
23. a dodecanoyl-[acp] + a malonyl-[acp] + H+ => a 3-oxotetradecanoyl-[acp] + CO2 + a soluble [acyl-carrier protein] (EC 2.3.1.41, 2.3.1.179; RXN-9535)
   no enzyme is linked to this step in the database
24. a 3-oxotetradecanoyl-[acp] + NADPH + H+ => a (3R)-3-hydroxytetradecanoyl-[acp] + NADP+ (EC 1.1.1.100; RXN-9536)
   no enzyme is linked to this step in the database
25. a (3R)-3-hydroxytetradecanoyl-[acp] => a (2E)-tetradec-2-enoyl-[acp] + H2O (EC 4.2.1.59; RXN-9537)
   no enzyme is linked to this step in the database
26. a (2E)-tetradec-2-enoyl-[acp] + NADH + H+ => a myristoyl-[acp] + NAD+ (EC 1.3.1.9; RXN-9662)
   enzyme: trans tetradec-2-enoyl-[acp] reductase, encoded by Bol015956
27. a myristoyl-[acp] + a malonyl-[acp] + H+ => a 3-oxohexadecanoyl-[acp] + CO2 + a soluble [acyl-carrier protein] (EC 2.3.1.179, 2.3.1.41; RXN-9539)
   no enzyme is linked to this step in the database
28. a 3-oxohexadecanoyl-[acp] + NADPH + H+ => a (3R)-3-hydroxyhexadecanoyl-[acp] + NADP+ (EC 1.1.1.100; RXN-9540)
   no enzyme is linked to this step in the database
29. a (3R)-3-hydroxyhexadecanoyl-[acp] => H2O + a (2E)-hexadec-2-enoyl-[acp] (EC 4.2.1.59; 4.2.1.61-RXN)
   no enzyme is linked to this step in the database
30. a (2E)-hexadec-2-enoyl-[acp] + NADH + H+ => a palmitoyl-[acp] + NAD+ (EC 1.3.1.9; RXN-9663)
   enzyme: trans hexadecenoyl-[acp] reductase, encoded by Bol015956
31. a palmitoyl-[acp] + H2O => palmitate + a soluble [acyl-carrier protein] + H+ (EC 3.1.2.14; RXN-9549)
   no enzyme is linked to this step in the database
32. palmitate + coenzyme A + ATP => palmitoyl-CoA + diphosphate + AMP (EC 6.2.1.3; RXN-9623)
   enzyme: palmitate-CoA ligase, encoded by Bol027762, Bol026362, Bol029614, Bol042501, Bol006807, Bol011768, Bol009606
33. a dodecanoyl-[acp] + H2O => a soluble [acyl-carrier protein] + laurate + H+ (EC 3.1.2.21; 3.1.2.21-RXN)
   no enzyme is linked to this step in the database
   follows step 22
34. laurate + coenzyme A + ATP => lauroyl-CoA + diphosphate + AMP (EC 6.2.1.2, 6.2.1.3; RXN-16393)
   no enzyme is linked to this step in the database
[stearate biosynthesis II (bacteria and plants)]
35. a palmitoyl-[acp] + malonyl-CoA + H+ => a 3-oxooctadecanoyl-[acp] + CO2 + coenzyme A (EC 2.3.1.41; RXN-9632)
   no enzyme is linked to this step in the database
36. a 3-oxooctadecanoyl-[acp] + NADPH + H+ => a (3R)-3-hydroxyoctadecanoyl-[acp] + NADP+ (EC 1.1.1.100; RXN-9633)
   no enzyme is linked to this step in the database
37. a (3R)-3-hydroxyoctadecanoyl-[acp] => a (2E)-octadec-2-enoyl-[acp] + H2O (EC 4.2.1.59; RXN-9634)
   no enzyme is linked to this step in the database
38. a (2E)-octadec-2-enoyl-[acp] + NADH + H+ => a stearoyl-[acp] + NAD+ (EC 1.3.1.9; RXN-9635)
   enzyme: trans-octadec-2-enoyl-[acyl-carrier-protein] reductase, encoded by Bol015956
39. a stearoyl-[acp] + H2O => stearate + a soluble [acyl-carrier protein] + H+ (EC 3.1.2.14; RXN-9548)
   no enzyme is linked to this step in the database
40. stearate + coenzyme A + ATP => stearoyl-CoA + AMP + diphosphate (EC 6.2.1.3; RXN-16380)
   no enzyme is linked to this step in the database
[oleate biosynthesis I (plants)]
41. a stearoyl-[acp] + 2 reduced ferredoxin [iron-sulfur] cluster + dioxygen + 2 H+ => an oleoyl-[acp] + 2 oxidized ferredoxin [iron-sulfur] cluster + 2 H2O (EC 1.14.19.2; RXN-7903)
   enzyme: stearoyl-[acyl-carrier-protein] 9-desaturase, encoded by Bol030021, Bol021638, Bol029476, Bol019888, Bol019890
42. an oleoyl-[acp] + H2O => a soluble [acyl-carrier protein] + oleate + H+ (EC 3.1.2.14; 3.1.2.14-RXN)
   enzyme: Oleoyl-[acyl-carrier-protein] hydrolase, encoded by Bol006555, Bol021081, Bol040323, Bol042479, Bol041218, Bol028190, Bol031594
43. oleate + coenzyme A + ATP => oleoyl-CoA + AMP + diphosphate (EC 6.2.1.3; RXN-9644)
   enzyme: acyl-CoA synthetase, encoded by Bol027762, Bol026362, Bol029614, Bol042501, Bol006807, Bol011768, Bol009606

Genes (22): Bol033326, Bol033324, Bol015956, Bol027762, Bol026362, Bol029614, Bol042501, Bol006807, Bol011768, Bol009606, Bol030021, Bol021638, Bol029476, Bol019888, Bol019890, Bol006555, Bol021081, Bol040323, Bol042479, Bol041218, Bol028190, Bol031594
